A KEGG organism pathway
Organism: Kingella kingae (Prokaryotes > Bacteria > Betaproteobacteria > Kingella)
The steps and any description are KEGG's general ones. This genome's genes are matched to them by orthology.
Only part of this genome's gene assignments is listed here.

## Reaction sequence 1
Step 1: Tetrahydrofolate <=> 5,10-Methylenetetrahydrofolate. 5,10-Methylenetetrahydrofolate + Glycine + H2O <=> Tetrahydrofolate + L-Serine (R00945, EC 2.1.2.1). Catalysed by glycine hydroxymethyltransferase: glyA (KKKWG1_2074).
Step 2: 5,10-Methylenetetrahydrofolate <=> 5,10-Methenyltetrahydrofolate. 5,10-Methylenetetrahydrofolate + NADP+ <=> 5,10-Methenyltetrahydrofolate + NADPH (R01220, EC 1.5.1.5). Catalysed by methylenetetrahydrofolate dehydrogenase (NADP+) / methenyltetrahydrofolate cyclohydrolase: folD (KKKWG1_2024).
Step 3: 5,10-Methenyltetrahydrofolate <=> 10-Formyltetrahydrofolate. 5,10-Methenyltetrahydrofolate + H2O <=> 10-Formyltetrahydrofolate + H+ (R01655, EC 3.5.4.9). Catalysed by methylenetetrahydrofolate dehydrogenase (NADP+) / methenyltetrahydrofolate cyclohydrolase: folD.
Step 4: 10-Formyltetrahydrofolate <=> Tetrahydrofolate. Tetrahydrofolate + Formate + ATP <=> ADP + Orthophosphate + 10-Formyltetrahydrofolate (R00943, EC 6.3.4.3). Catalysed by formate--tetrahydrofolate ligase: fhs (KKKWG1_1682).

## Further reactions
  L-Methionine => S-Adenosyl-L-methionine. Orthophosphate + Diphosphate + S-Adenosyl-L-methionine <=> ATP + L-Methionine + H2O (R00177, EC 2.5.1.6). Catalysed by S-adenosylmethionine synthetase: metK (KKKWG1_1016).
  5,10-Methylenetetrahydrofolate <=> Dihydrofolate. dUMP + 5,10-Methylenetetrahydrofolate <=> Dihydrofolate + dTMP (R02101, EC 2.1.1.45). Catalysed by thymidylate synthase: thyA (KKKWG1_1517).
  Dihydrofolate <=> Tetrahydrofolate. Tetrahydrofolate + NAD+ <=> Dihydrofolate + NADH + H+ (R00936, EC 1.5.1.3). Catalysed by dihydrofolate reductase: folA (KKKWG1_0900).
  Dihydrofolate <=> Tetrahydrofolate. Tetrahydrofolate + NADP+ <=> Dihydrofolate + NADPH + H+ (R00939, EC 1.5.1.3). Catalysed by dihydrofolate reductase: folA.
  5,10-Methylenetetrahydrofolate => 5-Methyltetrahydrofolate. 5-Methyltetrahydrofolate + NAD+ <=> 5,10-Methylenetetrahydrofolate + NADH + H+ (R07168, EC 1.5.1.54). Catalysed by methylenetetrahydrofolate reductase (NADH): metF (KKKWG1_0756).
  Folinic acid => 5,10-Methenyltetrahydrofolate. ATP + Folinic acid + H+ <=> ADP + Orthophosphate + 5,10-Methenyltetrahydrofolate (R02301, EC 6.3.3.2). Catalysed by 5-formyltetrahydrofolate cyclo-ligase: fthC (KKKWG1_1354).
  5,10-Methenyltetrahydrofolate => Tetrahydrofolate. 5'-Phosphoribosylglycinamide + 5,10-Methenyltetrahydrofolate + H2O <=> 5'-Phosphoribosyl-N-formylglycinamide + Tetrahydrofolate (R04326, EC 2.1.2.2). Catalysed by phosphoribosylglycinamide formyltransferase 1: purN (KKKWG1_0631).
  10-Formyltetrahydrofolate <=> Tetrahydrofolate. 10-Formyltetrahydrofolate + 5'-Phosphoribosylglycinamide <=> Tetrahydrofolate + 5'-Phosphoribosyl-N-formylglycinamide (R04325, EC 2.1.2.2). Catalysed by phosphoribosylglycinamide formyltransferase 1: purN.
  10-Formyltetrahydrofolate <=> Tetrahydrofolate. 10-Formyltetrahydrofolate + 1-(5'-Phosphoribosyl)-5-amino-4-imidazolecarboxamide <=> Tetrahydrofolate + 1-(5'-Phosphoribosyl)-5-formamido-4-imidazolecarboxamide (R04560, EC 2.1.2.3). Catalysed by phosphoribosylaminoimidazolecarboxamide formyltransferase / IMP cyclohydrolase: purH (KKKWG1_1290).
  Folate => Tetrahydrofolate. Tetrahydrofolate + 2 NAD+ <=> Folate + 2 NADH + 2 H+ (R00937, EC 1.5.1.3). Catalysed by dihydrofolate reductase: folA.
  Folate => Tetrahydrofolate. Tetrahydrofolate + 2 NADP+ <=> Folate + 2 NADPH + 2 H+ (R00940, EC 1.5.1.3). Catalysed by dihydrofolate reductase: folA.
  Folate <=> Dihydrofolate. Dihydrofolate + NAD+ <=> Folate + NADH + H+ (R02235, EC 1.5.1.3). Catalysed by dihydrofolate reductase: folA.
  Folate <=> Dihydrofolate. Dihydrofolate + NADP+ <=> Folate + NADPH + H+ (R02236, EC 1.5.1.3). Catalysed by dihydrofolate reductase: folA.

## Other genes on the map
  KKKWG1_0003: Dihydrolipoamide dehydrogenase [K00382; EC 1.8.1.4]
  odhL (KKKWG1_0528): Dihydrolipoyl dehydrogenase [K00382; EC 1.8.1.4]
  lpd (KKKWG1_1408): lipoamide dehydrogenase, E3 component is part of three enzyme complexes [K00382; EC 1.8.1.4]
  KKKWG1_2242: Dihydrolipoamide dehydrogenase [K00382; EC 1.8.1.4]
  gcvH (KKKWG1_1583): glycine cleavage system H protein [K02437]

Name of this pathway: One carbon pool by folate - Kingella kingae
KEGG pathway kki00670
Class: Metabolism > Metabolism of cofactors and vitamins

## Modules complete in this genome
  C1-unit interconversion, prokaryotes (M00140)
